Selenocompound metabolism - Pseudomonas fitomaticsae
KEGG pathway pfit00450
Organism: Pseudomonas fitomaticsae (Prokaryotes > Bacteria > other Gammaproteobacteria > Pseudomonas)
The steps and any description are KEGG's general ones. This genome's genes are matched to them by orthology.
Class: Metabolism > Metabolism of other amino acids

## Reactions
* Hydrogen selenide => Selenophosphoric acid. ATP + Hydrogen selenide + H2O <=> AMP + Selenophosphoric acid + Orthophosphate (R03595, EC 2.7.9.3). Catalysed by selenide, water dikinase: selD (KJY40_19375).
* L-Seryl-tRNA(Sec) + Selenophosphoric acid => L-Selenocysteinyl-tRNA(Sec). L-Seryl-tRNA(Sec) + Selenophosphoric acid <=> L-Selenocysteinyl-tRNA(Sec) + Orthophosphate (R08219, EC 2.9.1.1). Catalysed by L-seryl-tRNA(Ser) seleniumtransferase: selA (KJY40_15230).
* Selenate => Adenylyl selenate. ATP + Selenate <=> Diphosphate + Adenylyl selenate (R04929, EC 2.7.7.4). Catalysed by bifunctional enzyme CysN/CysC: cysN (KJY40_05540); sulfate adenylyltransferase subunit 2: cysD (KJY40_05535).
* Se-Methyl-L-selenocysteine => Methaneselenol. Se-Methyl-L-selenocysteine + H2O <=> Pyruvate + Ammonia + Methaneselenol (R09366, EC 4.4.1.1). Catalysed by cystathionine gamma-lyase: KJY40_16980.
* L-Selenocystathionine => Selenohomocysteine. L-Selenocystathionine + H2O <=> Selenohomocysteine + Ammonia + Pyruvate (R04941, EC 4.4.1.13). Catalysed by cysteine-S-conjugate beta-lyase: KJY40_15185.
* Selenohomocysteine => L-Selenomethionine. Selenohomocysteine + 5-Methyltetrahydropteroyltri-L-glutamate <=> L-Selenomethionine + Tetrahydropteroyltri-L-glutamate (R09365, EC 2.1.1.13, 2.1.1.14). Catalysed by 5-methyltetrahydrofolate--homocysteine methyltransferase: metH (KJY40_16270); 5-methyltetrahydropteroyltriglutamate--homocysteine methyltransferase: metE (KJY40_24345).
* L-Selenomethionine => Methaneselenol. L-Selenomethionine + H2O <=> Methaneselenol + Ammonia + 2-Oxobutanoate (R04770, EC 4.4.1.1). Catalysed by cystathionine gamma-lyase: KJY40_16980.
* L-Selenomethionine => Selenomethionyl-tRNA(Met). ATP + L-Selenomethionine + tRNA(Met) <=> AMP + Diphosphate + Selenomethionyl-tRNA(Met) (R04773, EC 6.1.1.10). Catalysed by methionyl-tRNA synthetase: metG (KJY40_24160).
